A KEGG organism pathway
Organism: Ureaplasma diversum (Prokaryotes > Bacteria > Mycoplasmatota > Ureaplasma)
The steps and any description are KEGG's general ones. This genome's genes are matched to them by orthology.
Only part of this genome's gene assignments is listed here.

Genes
JM47_02710: hypothetical protein [K02316; EC 2.7.7.101]

The pathway described above: Homologous recombination - Ureaplasma diversum
KEGG pathway ude03440
Class: Genetic Information Processing > Replication and repair
